EMBL GEMs Lentzea albidocapillata NRRL B 24057: Alanine and Aspartate Metabolism
Organism: Lentzea albidocapillata NRRL B 24057
9 reactions and 12 genes.
The model file names no subsystems; reactions are grouped by the subsystem or pathway that their identifiers have in BiGG, VMH, KEGG or MetaCyc, so a group may be only a fragment of its pathway.

- L-Alanine <-> D-Alanine in the cytosol. Alanine racemase (EC 5.1.1.1), encoded by WP_030478351.1.
- D-Alanine + FAD + H2O -> FADH2 + Ammonium + Pyruvate in the cytosol. D-Amino acid dehydrogenase (EC 1.4.99.1), encoded by WP_030475750.1.
- 2-Oxoglutarate + L-Alanine <-> L-Glutamate + Pyruvate in the cytosol. L-alanine transaminase (EC 2.6.1.2), encoded by WP_030476781.1.
- 2-Oxoglutarate + L-Aspartate <-> L-Glutamate + Oxaloacetate in the cytosol. Aspartate transaminase (EC 2.6.1.1), encoded by WP_030477780.1 or WP_030480844.1 or WP_084401083.1.
- L-Asparagine + H2O -> L-Aspartate + Ammonium in the periplasm. L-asparaginase (EC 3.5.1.38), encoded by WP_030479278.1.
- L-Asparagine + H2O -> L-Aspartate + Ammonium in the cytosol. L-asparaginase (EC 3.5.1.38), encoded by WP_030479278.1.
- L-Aspartate + ATP + L-Glutamine + H2O -> AMP + L-Asparagine + L-Glutamate + H+ + Diphosphate in the cytosol. Asparagine synthase (glutamine-hydrolysing) (EC 6.3.5.4), encoded by WP_030474926.1 or WP_030475490.1 or WP_030480732.1.
- L-Aspartate + H2O + O2 -> Hydrogen peroxide + Ammonium + Oxaloacetate in the cytosol. L-aspartate oxidase (EC 1.4.3.2), encoded by WP_030477048.1.
- L-Aspartate -> Fumarate + Ammonium in the cytosol. L-aspartase (EC 4.3.1.1), encoded by WP_036014690.1.

Genes: WP_030478351.1, WP_030476781.1, WP_030479278.1, WP_030474926.1, WP_030475490.1, WP_030480732.1, WP_030477048.1, WP_036014690.1, WP_030477780.1, WP_030480844.1, WP_084401083.1, WP_030475750.1